MAPK signaling pathway - Molossus molossus (Pallas's mastiff bat)
KEGG pathway mmf04010
Organism: Molossus molossus (Pallas's mastiff bat) (Eukaryotes > Animals > Mammals > Chiroptera)
Projected from a reference pathway through KEGG orthologs, so not all of it need apply to this organism.
Class: Environmental Information Processing > Signal transduction

The mitogen-activated protein kinase (MAPK) cascade is a highly conserved module that is involved in various cellular functions, including cell proliferation, differentiation and migration. Mammals express at least four distinctly regulated groups of MAPKs, extracellular signal-related kinases (ERK)-1/2, Jun amino-terminal kinases (JNK1/2/3), p38 proteins (p38alpha/beta/gamma/delta) and ERK5, that are activated by specific MAPKKs: MEK1/2 for ERK1/2, MKK3/6 for the p38, MKK4/7 (JNKK1/2) for the JNKs, and MEK5 for ERK5. Each MAPKK, however, can be activated by more than one MAPKKK, increasing the complexity and diversity of MAPK signalling. Presumably each MAPKKK confers responsiveness to distinct stimuli. For example, activation of ERK1/2 by growth factors depends on the MAPKKK c-Raf, but other MAPKKKs may activate ERK1/2 in response to pro-inflammatory stimuli.

Interactions and regulation (reference wiring, genes placed by orthology)
Key: -> activation, -| inhibition, => induced expression, =| repressed expression, --- binding, -+- dissociation, ..> indirect effect, -/- lost interaction, ... state change.
3',5'-Cyclic AMP -> RAPGEF2; PRKACB/PRKACA
RAPGEF2 -> HRAS group (HRAS, KRAS, NRAS, RRAS2, MRAS)
HRAS group -> BRAF; RAF1; ARAF
HRAS group is linked to MAP3K1 (relation type not given)
ARAF -> MAP2K1; MAP2K2 (phosphorylation)
MAP2K2 phosphorylates MAPK1/MAPK3
MAPK1/MAPK3 --- LAMTOR3
MAPK1/MAPK3 phosphorylates MAPT, STMN1, PLA2G4D group (PLA2G4D, PLA2G4E, PLA2G4B, PLA2G4F, PLA2G4A), MKNK1/MKNK2, RPS6KA1 group (RPS6KA1, RPS6KA3, RPS6KA6, RPS6KA2), ELK1, ELK4 and the complex of MYC + MAX
LAMTOR3 --- MAP2K1; MAP2K2
MAP2K1 phosphorylates MAPK1/MAPK3
RPS6KA1 group phosphorylates ATF4
MKNK1/MKNK2 phosphorylates ATF4
RAF1 phosphorylates MAP2K1 and MAP2K2
BRAF phosphorylates MAP2K1 and MAP2K2
MAP3K1 phosphorylates CHUK/IKBKB/IKBKG, MAP2K4, MAP2K1 and MAP2K2
CHUK/IKBKB/IKBKG ..> NFKB1 group (NFKB1, NFKB2, RELA, RELB)
MAP2K4 --- MAPK8IP3; CRKL/CRK; FLNB/FLNC/FLNA; ARRB2/ARRB1
MAP2K4 phosphorylates MAPK10/MAPK9/MAPK8
MAPK8IP3 --- MAP3K1
MAPK10/MAPK9/MAPK8 --- MAPK8IP3; CRKL/CRK
MAPK10/MAPK9/MAPK8 phosphorylates JUN/FOS, JUND, ELK1 and TP53
MAPK10/MAPK9/MAPK8 -| NFATC1; NFATC3 (phosphorylation)
PRKACB/PRKACA phosphorylates RAP1A/RAP1B
RAP1A/RAP1B -> BRAF
Diacylglycerol -> PRKCA/PRKCB/PRKCG; PRKACB/PRKACA
PRKCA/PRKCB/PRKCG phosphorylates HRAS group and RAF1
CACNA1A group (CACNA1A, CACNA1B, CACNA1C, CACNA1D, CACNA1E, CACNA1F, CACNA1G, CACNA1H, CACNA1I, CACNA1S, CACNA2D1, CACNA2D2, CACNA2D3, CACNA2D4, CACNB1, CACNB2, CACNB3, CACNB4, CACNG1, CACNG2, CACNG3, CACNG4, CACNG5, CACNG6, CACNG7, CACNG8) is linked to RASGRF1/RASGRF2 and RASGRP1 group (RASGRP1, RASGRP2, RASGRP3, RASGRP4) via Calcium cation
RASGRP1 group -> HRAS group
RASGRF1/RASGRF2 -> HRAS group
EGF group (EGF, TGFA, EREG, AREG, FGF1, FGF2, FGF5, FGF7, FGF4, FGF3, FGF10, FGF16, FGF20, FGF18, FGF17, FGF9, FGF6, FGF22, FGF8, FGF19, FGF21, FGF23, NGF, BDNF, NTF3, NTF4, INS, IGF1, IGF2, PDGFA, PDGFB, PDGFD, PDGFC, CSF1, KITLG, FLT3LG, VEGFA, VEGFB, PGF, VEGFD, VEGFC, HGF, ANGPT1, ANGPT2, ANGPT4, EFNA2, EFNA5, EFNA3, EFNA1, EFNA4, 118637611 [KITLG]) -> EGFR group (EGFR, ERBB2, ERBB3, ERBB4, FGFR1, FGFR2, FGFR3, FGFR4, NGFR, NTRK1, NTRK2, INSR, IGF1R, PDGFRA, PDGFRB, CSF1R, KIT, FLT3, FLT1, FLT4, KDR, MET, TEK, EPHA2, 118635912 [FLT1])
GNA12/GNG12/GNG14 -> RASA2
RASA2 -| HRAS group
SOS1/SOS2 --- GRB2
SOS1/SOS2 -> HRAS group
GRB2 --- EGFR group
NF1 -| HRAS group
RASA1 -| HRAS group
PTPRR group (PTPRR, PTPN5, PTPN7, DUSP3) -| MAPK1/MAPK3 (dephosphorylation)
DUSP1 group (DUSP1, DUSP7, DUSP8, DUSP4, DUSP16, DUSP2, DUSP5, DUSP6, DUSP9, DUSP10) -| MAPK1/MAPK3 (dephosphorylation)
HSPA2 group (HSPA2, HSPA8, HSPA1B, HSPA1A, 118621339 [HSPA1_6_8]) -| MAPK10/MAPK9/MAPK8
PPP3CA group (PPP3CA, PPP3CC, PPP3CB, PPP3R1) dephosphorylates NFATC1 and NFATC3
the complex of SRF + ELK4 + ELK1 => FOS
SRF --- ELK1; ELK4
RAC1 group (RAC1, CDC42, RAC2, RAC3, 118638912 [CDC42]) -> MAP3K1; PAK1/PAK2
PAK1/PAK2 phosphorylates MAP3K2/MAP3K3
MAP4K4 phosphorylates MAP3K1
MAP4K3 phosphorylates MAP3K1
MAP3K8 phosphorylates MAP3K14, CHUK/IKBKB/IKBKG, MAP2K1 and MAP2K2
MAP3K14 ..> NFKB1 group
MAP3K14 phosphorylates CHUK/IKBKB/IKBKG
PPM1A -| MAP2K3; MAP2K6; MAP2K7; MAP2K4 (dephosphorylation)
MAP2K7 --- MAPK8IP3
MAP2K7 phosphorylates MAPK10/MAPK9/MAPK8
MAP2K6 phosphorylates MAPK12 group (MAPK12, MAPK11, MAPK13, MAPK14)
MAPK12 group phosphorylates ATF2, ELK1, TP53, ELK4, DDIT3, MAX, MEF2C, MAPKAPK5, MAPKAPK2/MAPKAPK3, RPS6KA5/RPS6KA4 and CDC25B
RPS6KA5/RPS6KA4 phosphorylates ATF4
MAPKAPK2/MAPKAPK3 phosphorylates HSPB1 and ATF4
MAPKAPK5 phosphorylates HSPB1
MAP2K3 phosphorylates MAPK12 group
MAPK8IP1/MAPK8IP2 --- MAPK10/MAPK9/MAPK8; MAP2K7; MAP3K11; MAP4K1
MAP4K1 phosphorylates MAP3K11
MAP3K11 --- MAPK8IP3
MAP3K11 phosphorylates MAP2K7
DUSP7 group (DUSP7, DUSP8, DUSP4, DUSP16, DUSP2, DUSP5, DUSP9, DUSP10) -| MAPK10/MAPK9/MAPK8; MAPK12 group (dephosphorylation)
MECOM -| MAPK10/MAPK9/MAPK8
TNF -> TNFRSF1A
TNFRSF1A is linked to TRADD (relation type not given)
TRADD -> TRAF2
TRADD -> CASP3 (indirect effect)
CASP3 -> STK4/STK3; PAK1/PAK2; MAP3K1
TRAF2 -> MAP4K2; MAP3K5; MAP3K1; TAB1
TAB1 -> MAP3K7
MAP3K7 phosphorylates MAP3K14, CHUK/IKBKB/IKBKG, MAP2K3, MAP2K6 and NLK
MAP3K5 phosphorylates MAP2K3 and MAP2K6
IL1A/IL1B -> IL1R1/IL1RAP
IL1R1/IL1RAP -> MYD88
MYD88 -> IRAK1/IRAK4
IRAK1/IRAK4 -> TRAF6 (indirect effect)
TRAF6 --- TAB1
FASLG -> FAS
FAS -> DAXX
DAXX -> MAP3K5
TGFB1/TGFB2/TGFB3 -> TGFBR2/TGFBR1
TGFBR2/TGFBR1 -> DAXX
Lipopolysaccharide -> CD14
CD14 ..> TAB1
MAP3K12/MAP3K13 phosphorylates MAP2K7
MAP3K20 phosphorylates MAP2K7
MAP3K6 phosphorylates MAP2K3 and MAP2K6
AKT3 group (AKT3, AKT1, AKT2, 118619617 [AKT]) -| MAP3K5; MAP2K4 (phosphorylation)
PTPRR group -| MAPK10/MAPK9/MAPK8; MAPK12 group (dephosphorylation)
GADD45A/GADD45G/GADD45B -> MAP3K4
MAP3K4 -> MAP2K3; MAP2K6 (phosphorylation)
TAB2 --- TRAF6
TAB2 -> MAP3K7
ECSIT --- TRAF6
TAOK3/TAOK1/TAOK2 -> MAP2K3; MAP2K6 (phosphorylation)
PPM1B -| MAP3K7 (dephosphorylation)
PPP5C -| MAP3K5 (dephosphorylation)
MAP2K5 phosphorylates MAPK7
MAPK7 phosphorylates NR4A1

Genes
CACNA1A (118615449): voltage-dependent P/Q-type calcium channel subunit alpha-1A isoform X1 [K04344]
CACNA1B (118629754): voltage-dependent N-type calcium channel subunit alpha-1B [K04849]
CACNA1C (118624255): voltage-dependent L-type calcium channel subunit alpha-1C isoform X1 [K04850]
CACNA1D (118632910): voltage-dependent L-type calcium channel subunit alpha-1D [K04851]
CACNA1E (118637205): voltage-dependent R-type calcium channel subunit alpha-1E isoform X1 [K04852]
CACNA1F (118635608): LOW QUALITY PROTEIN: voltage-dependent L-type calcium channel subunit alpha-1F [K04853]
CACNA1G (118633936): voltage-dependent T-type calcium channel subunit alpha-1G isoform X1 [K04854]
CACNA1H (118642159): voltage-dependent T-type calcium channel subunit alpha-1H [K04855]
CACNA1I (118623513): voltage-dependent T-type calcium channel subunit alpha-1I [K04856]
CACNA1S (118640543): voltage-dependent L-type calcium channel subunit alpha-1S [K04857]
CACNA2D1 (118620125): voltage-dependent calcium channel subunit alpha-2/delta-1 isoform X1 [K04858]
CACNA2D2 (118633017): voltage-dependent calcium channel subunit alpha-2/delta-2 [K04859]
CACNA2D3 (118633198): voltage-dependent calcium channel subunit alpha-2/delta-3 isoform X1 [K04860]
CACNA2D4 (118623396): LOW QUALITY PROTEIN: voltage-dependent calcium channel subunit alpha-2/delta-4 [K04861]
CACNB1 (118634439): voltage-dependent L-type calcium channel subunit beta-1 isoform X1 [K04862]
CACNB2 (118625204): voltage-dependent L-type calcium channel subunit beta-2 isoform X1 [K04863]
CACNB3 (118624294): voltage-dependent L-type calcium channel subunit beta-3 isoform X1 [K04864]
CACNB4 (118625398): voltage-dependent L-type calcium channel subunit beta-4 isoform X1 [K04865]
CACNG1 (118634773): voltage-dependent calcium channel gamma-1 subunit [K04866]
CACNG2 (118624301): voltage-dependent calcium channel gamma-2 subunit [K04867]
CACNG3 (118642367): voltage-dependent calcium channel gamma-3 subunit [K04868]
CACNG4 (118634585): voltage-dependent calcium channel gamma-4 subunit [K04869]
CACNG5 (118634493): voltage-dependent calcium channel gamma-5 subunit [K04870]
CACNG6 (118638196): voltage-dependent calcium channel gamma-6 subunit [K04871]
CACNG7 (118638195): voltage-dependent calcium channel gamma-7 subunit [K04872]
CACNG8 (118638192): voltage-dependent calcium channel gamma-8 subunit [K04873]
PRKACB (118626166): cAMP-dependent protein kinase catalytic subunit beta isoform X1 [K04345; EC 2.7.11.11]
PRKACA (118615793): cAMP-dependent protein kinase catalytic subunit alpha [K04345; EC 2.7.11.11]
PRKCA (118633872): protein kinase C alpha type isoform X1 [K02677; EC 2.7.11.13]
PRKCB (118641370): protein kinase C beta type isoform X1 [K19662; EC 2.7.11.13]
PRKCG (118638191): protein kinase C gamma type [K19663; EC 2.7.11.13]
GNA12 (118616426): guanine nucleotide-binding protein subunit alpha-12 [K04346]
GNG12 (118626713): guanine nucleotide-binding protein G(I)/G(S)/G(O) subunit gamma-12 [K04347]
GNG14 (118616113): putative guanine nucleotide-binding protein G(I)/G(S)/G(O) subunit gamma-14 [K04347]
PPP3CA (118634685): serine/threonine-protein phosphatase 2B catalytic subunit alpha isoform isoform X1 [K04348; EC 3.1.3.16]
PPP3CC (118643595): serine/threonine-protein phosphatase 2B catalytic subunit gamma isoform isoform X1 [K04348; EC 3.1.3.16]
PPP3CB (118632179): serine/threonine-protein phosphatase 2B catalytic subunit beta isoform isoform X1 [K04348; EC 3.1.3.16]
PPP3R1 (118630745): calcineurin subunit B type 1 isoform X1 [K06268]
RASGRF1 (118640888): ras-specific guanine nucleotide-releasing factor 1 [K04349]
RASGRF2 (118641386): ras-specific guanine nucleotide-releasing factor 2 isoform X1 [K12326]
RASGRP1 (118627541): RAS guanyl-releasing protein 1 [K04350]
RASGRP2 (118628048): RAS guanyl-releasing protein 2 isoform X1 [K12361]
RASGRP3 (118630520): ras guanyl-releasing protein 3 isoform X1 [K12362]
RASGRP4 (118639314): RAS guanyl-releasing protein 4 isoform X1 [K12363]
RAPGEF2 (118615237): rap guanine nucleotide exchange factor 2 isoform X1 [K08018]
NF1 (118634211): neurofibromin isoform X1 [K08052]
RASA1 (118642904): ras GTPase-activating protein 1 isoform X1 [K04352]
RASA2 (118632928): ras GTPase-activating protein 2 isoform X1 [K08053]
RAP1A (118637043): ras-related protein Rap-1A [K04353]
RAP1B (118624733): ras-related protein Rap-1b [K07836]
EGF (118634494): pro-epidermal growth factor isoform X1 [K04357]
TGFA (118630701): protransforming growth factor alpha isoform X1 [K08774]
EREG (118619242): proepiregulin [K09784]
AREG (118620253): amphiregulin [K09782]
FGF1 (118616081): fibroblast growth factor 1 [K18496]
FGF2 (118616042): fibroblast growth factor 2 [K18497]
FGF5 (118640121): fibroblast growth factor 5 [K04358]
FGF7 (118626130): fibroblast growth factor 7 [K04358]
FGF4 (118628260): fibroblast growth factor 4 [K04358]
FGF3 (118628761): fibroblast growth factor 3 [K04358]
FGF10 (118642448): fibroblast growth factor 10 [K04358]
FGF16 (118636475): fibroblast growth factor 16 [K04358]
FGF20 (118622757): fibroblast growth factor 20 [K04358]
FGF18 (118615941): fibroblast growth factor 18 [K04358]
FGF17 (118616022): fibroblast growth factor 17 isoform X1 [K04358]
FGF9 (118624310): fibroblast growth factor 9 [K04358]
FGF6 (118624552): fibroblast growth factor 6 [K04358]
FGF22 (118616546): fibroblast growth factor 22 [K04358]
FGF8 (118632384): fibroblast growth factor 8 isoform X1 [K04358]
FGF19 (118628259): fibroblast growth factor 19 [K22603]
FGF21 (118639620): fibroblast growth factor 21 [K22429]
FGF23 (118623804): fibroblast growth factor 23 [K22428]
NGF (118637713): beta-nerve growth factor [K02582]
BDNF (118628031): brain-derived neurotrophic factor isoform X1 [K04355]
NTF3 (118624365): neurotrophin-3 [K04356]
NTF4 (118639454): neurotrophin-4 [K12457]
INS (118628933): insulin [K04526]
IGF1 (118624040): insulin-like growth factor I isoform X1 [K05459]
IGF2 (118628029): insulin-like growth factor II [K13769]
PDGFA (118615652): platelet-derived growth factor subunit A isoform X1 [K04359]
PDGFB (118623957): platelet-derived growth factor subunit B isoform X1 [K17386]
PDGFD (118629069): platelet-derived growth factor D [K05450]
PDGFC (118615386): platelet-derived growth factor C isoform X1 [K05450]
CSF1 (118637506): macrophage colony-stimulating factor 1 isoform X1 [K05453]
118637611: kit ligand-like [K05461]
KITLG (118624003): kit ligand [K05461]
FLT3LG (118639068): fms-related tyrosine kinase 3 ligand isoform X1 [K05454]
VEGFA (118621078): vascular endothelial growth factor A isoform X1 [K05448]
VEGFB (118628000): vascular endothelial growth factor B isoform X1 [K16858]
PGF (118637179): placenta growth factor [K16859]
VEGFD (118636328): vascular endothelial growth factor D [K05449]
VEGFC (118622788): vascular endothelial growth factor C [K05449]
HGF (118620202): hepatocyte growth factor isoform X1 [K05460]
ANGPT1 (118631516): angiopoietin-1 isoform X1 [K05465]
ANGPT2 (118622259): angiopoietin-2 isoform X1 [K05466]
ANGPT4 (118618819): angiopoietin-4 [K05467]
EFNA2 (118616115): ephrin-A2 isoform X1 [K05462]
EFNA5 (118642864): ephrin-A5 isoform X1 [K05462]
EFNA3 (118637533): ephrin-A3 isoform X1 [K05462]
EFNA1 (118637549): ephrin-A1 [K05462]
EFNA4 (118637658): ephrin-A4 [K05462]
EGFR (118620077): epidermal growth factor receptor [K04361; EC 2.7.10.1]
ERBB2 (118633888): receptor tyrosine-protein kinase erbB-2 [K05083; EC 2.7.10.1]
ERBB3 (118624257): receptor tyrosine-protein kinase erbB-3 [K05084; EC 2.7.10.1]
ERBB4 (118625188): receptor tyrosine-protein kinase erbB-4 isoform X1 [K05085; EC 2.7.10.1]
FGFR1 (118622697): fibroblast growth factor receptor 1 isoform X1 [K04362; EC 2.7.10.1]
FGFR2 (118632260): fibroblast growth factor receptor 2 isoform X1 [K05093; EC 2.7.10.1]
FGFR3 (118633856): fibroblast growth factor receptor 3 isoform X1 [K05094; EC 2.7.10.1]
FGFR4 (118643683): fibroblast growth factor receptor 4 [K05095; EC 2.7.10.1]
NGFR (118634578): tumor necrosis factor receptor superfamily member 16 [K02583]
NTRK1 (118637108): high affinity nerve growth factor receptor isoform X1 [K03176; EC 2.7.10.1]
NTRK2 (118629607): BDNF/NT-3 growth factors receptor isoform X1 [K04360; EC 2.7.10.1]
INSR (118615134): insulin receptor [K04527; EC 2.7.10.1]
IGF1R (118640813): insulin-like growth factor 1 receptor [K05087; EC 2.7.10.1]
PDGFRA (118624129): platelet-derived growth factor receptor alpha [K04363; EC 2.7.10.1]
PDGFRB (118615300): platelet-derived growth factor receptor beta [K05089; EC 2.7.10.1]
CSF1R (118616505): macrophage colony-stimulating factor 1 receptor [K05090; EC 2.7.10.1]
KIT (118615155): mast/stem cell growth factor receptor Kit [K05091; EC 2.7.10.1]
FLT3 (118624675): receptor-type tyrosine-protein kinase FLT3 isoform X1 [K05092; EC 2.7.10.1]
118635912: vascular endothelial growth factor receptor kdr-like [K05096; EC 2.7.10.1]
FLT1 (118623942): vascular endothelial growth factor receptor 1 [K05096; EC 2.7.10.1]
FLT4 (118643768): vascular endothelial growth factor receptor 3 [K05097; EC 2.7.10.1]
KDR (118639624): vascular endothelial growth factor receptor 2 [K05098; EC 2.7.10.1]
MET (118619859): hepatocyte growth factor receptor [K05099; EC 2.7.10.1]
TEK (118629453): angiopoietin-1 receptor [K05121; EC 2.7.10.1]
EPHA2 (118626884): ephrin type-A receptor 2 isoform X1 [K05103; EC 2.7.10.1]
GRB2 (118633806): growth factor receptor-bound protein 2 [K04364]
SOS1 (118630966): son of sevenless homolog 1 isoform X1 [K03099]
SOS2 (118616724): son of sevenless homolog 2 isoform X1 [K03099]
HRAS (118643162): GTPase HRas isoform X1 [K02833]
KRAS (118624619): GTPase KRas isoform X1 [K07827]
NRAS (118637822): GTPase NRas [K07828]
RRAS2 (118628014): ras-related protein R-Ras2 [K07830]
MRAS (118633604): ras-related protein M-Ras [K07831]
ARAF (118635666): serine/threonine-protein kinase A-Raf isoform X1 [K08845; EC 2.7.11.1]
BRAF (118619570): serine/threonine-protein kinase B-raf isoform X1 [K04365; EC 2.7.11.1]
RAF1 (118633343): RAF proto-oncogene serine/threonine-protein kinase isoform X1 [K04366; EC 2.7.11.1]
MAP2K1 (118628434): dual specificity mitogen-activated protein kinase kinase 1 [K04368; EC 2.7.12.2]
MAP2K2 (118615385): dual specificity mitogen-activated protein kinase kinase 2 [K04369; EC 2.7.12.2]
LAMTOR3 (118619881): ragulator complex protein LAMTOR3 [K04370]
MAPK1 (118640210): mitogen-activated protein kinase 1 [K04371; EC 2.7.11.24]
MAPK3 (118642307): mitogen-activated protein kinase 3 isoform X1 [K04371; EC 2.7.11.24]
MKNK1 (118627217): MAP kinase-interacting serine/threonine-protein kinase 1 isoform X1 [K04372; EC 2.7.11.1]
MKNK2 (118615316): MAP kinase-interacting serine/threonine-protein kinase 2 isoform X1 [K04372; EC 2.7.11.1]
RPS6KA1 (118626673): ribosomal protein S6 kinase alpha-1 isoform X1 [K04373; EC 2.7.11.1]
RPS6KA3 (118635671): ribosomal protein S6 kinase alpha-3 isoform X1 [K04373; EC 2.7.11.1]
RPS6KA6 (118635717): ribosomal protein S6 kinase alpha-6 [K04373; EC 2.7.11.1]
RPS6KA2 (118621222): ribosomal protein S6 kinase alpha-2 [K04373; EC 2.7.11.1]
ATF4 (118623538): cyclic AMP-dependent transcription factor ATF-4 [K04374]
ELK1 (118636653): LOW QUALITY PROTEIN: ETS domain-containing protein Elk-1 [K04375]
ELK4 (118637109): ETS domain-containing protein Elk-4 isoform X1 [K04376]
MYC (118631560): myc proto-oncogene protein [K04377]
SRF (118621587): serum response factor [K04378]
FOS (118618599): proto-oncogene c-Fos [K04379]
MAPT (118634096): microtubule-associated protein tau isoform X1 [K04380]
STMN1 (118626350): stathmin [K04381]
PLA2G4D (118641275): cytosolic phospholipase A2 delta [K16342; EC 3.1.1.4]
PLA2G4E (118634813): cytosolic phospholipase A2 epsilon [K16342; EC 3.1.1.4]
PLA2G4B (118628856): cytosolic phospholipase A2 beta [K16342; EC 3.1.1.4]
PLA2G4F (118637733): cytosolic phospholipase A2 zeta [K16342; EC 3.1.1.4]
PLA2G4A (118638018): cytosolic phospholipase A2 isoform X1 [K16342; EC 3.1.1.4]
TNF (118621647): tumor necrosis factor [K03156]
IL1A (118630999): interleukin-1 alpha [K04383]
IL1B (118630740): interleukin-1 beta [K04519]
TGFB1 (118638486): transforming growth factor beta-1 proprotein [K13375]
TGFB2 (118640680): transforming growth factor beta-2 proprotein isoform X1 [K13376]
TGFB3 (118633354): transforming growth factor beta-3 proprotein [K13377]
TNFRSF1A (118623904): tumor necrosis factor receptor superfamily member 1A [K03158]
IL1R1 (118631025): interleukin-1 receptor type 1 [K04386]
IL1RAP (118617067): interleukin-1 receptor accessory protein isoform X1 [K04723]
TGFBR1 (118629403): TGF-beta receptor type-1 [K04674; EC 2.7.11.30]
TGFBR2 (118633307): TGF-beta receptor type-2 [K04388; EC 2.7.11.30]
FASLG (118637768): tumor necrosis factor ligand superfamily member 6 [K04389]
FAS (118632575): tumor necrosis factor receptor superfamily member 6 [K04390]
CD14 (118615605): monocyte differentiation antigen CD14 [K04391]
RAC1 (118616519): ras-related C3 botulinum toxin substrate 1 [K04392]
RAC2 (118624097): ras-related C3 botulinum toxin substrate 2 [K07860]
RAC3 (118634237): ras-related C3 botulinum toxin substrate 3 isoform X1 [K07861]
CDC42 (118626070): cell division control protein 42 homolog [K04393]
118638912: LOW QUALITY PROTEIN: cell division control protein 42 homolog [K04393]
TRADD (118639212): tumor necrosis factor receptor type 1-associated DEATH domain protein isoform X1 [K03171]
CASP3 (118622705): caspase-3 isoform X1 [K02187; EC 3.4.22.56]
TRAF2 (118629846): TNF receptor-associated factor 2 isoform X1 [K03173; EC 2.3.2.27]
DAXX (118621904): death domain-associated protein 6 [K02308]
MYD88 (118633334): myeloid differentiation primary response protein MyD88 [K04729]
IRAK1 (118636423): interleukin-1 receptor-associated kinase 1 [K04730; EC 2.7.11.1]
IRAK4 (118624132): interleukin-1 receptor-associated kinase 4 isoform X1 [K04733; EC 2.7.11.1]
TRAF6 (118628151): TNF receptor-associated factor 6 isoform X1 [K03175; EC 2.3.2.27]
GADD45A (118627118): growth arrest and DNA damage-inducible protein GADD45 alpha [K04402]
GADD45G (118643440): growth arrest and DNA damage-inducible protein GADD45 gamma [K04402]
GADD45B (118615490): growth arrest and DNA damage-inducible protein GADD45 beta [K04402]
TAB1 (118623445): TGF-beta-activated kinase 1 and MAP3K7-binding protein 1 isoform X1 [K04403]
TAB2 (118620813): TGF-beta-activated kinase 1 and MAP3K7-binding protein 2 [K04404]
ECSIT (118615777): evolutionarily conserved signaling intermediate in Toll pathway, mitochondrial isoform X1 [K04405]
MAP4K3 (118630768): mitogen-activated protein kinase kinase kinase kinase 3 isoform X1 [K04406; EC 2.7.11.1]
MAP4K4 (118630633): LOW QUALITY PROTEIN: mitogen-activated protein kinase kinase kinase kinase 4 [K04407; EC 2.7.11.1]
MAP4K1 (118639436): mitogen-activated protein kinase kinase kinase kinase 1 [K04408; EC 2.7.11.1]
PAK1 (118627562): serine/threonine-protein kinase PAK 1 [K04409; EC 2.7.11.1]
PAK2 (118617882): serine/threonine-protein kinase PAK 2 [K04410; EC 2.7.11.1]
STK4 (118618755): serine/threonine-protein kinase 4 isoform X1 [K04411]
STK3 (118631699): serine/threonine-protein kinase 3 isoform X1 [K04412]
MAP4K2 (118628462): mitogen-activated protein kinase kinase kinase kinase 2 isoform X1 [K04414; EC 2.7.11.1]
MAP3K8 (118639002): mitogen-activated protein kinase kinase kinase 8 [K04415; EC 2.7.11.25]
MAP3K1 (118642468): mitogen-activated protein kinase kinase kinase 1 [K04416; EC 2.7.11.25]
MAP3K11 (118628517): mitogen-activated protein kinase kinase kinase 11 [K04419; EC 2.7.11.25]
MAP3K2 (118625228): mitogen-activated protein kinase kinase kinase 2 [K04420; EC 2.7.11.25]
MAP3K3 (118634916): mitogen-activated protein kinase kinase kinase 3 isoform X1 [K04421; EC 2.7.11.25]
MAP3K13 (118617309): mitogen-activated protein kinase kinase kinase 13 [K04422; EC 2.7.11.25]
MAP3K12 (118624477): mitogen-activated protein kinase kinase kinase 12 [K04423; EC 2.7.11.25]
MAP3K20 (118625225): mitogen-activated protein kinase kinase kinase 20 isoform X1 [K04424; EC 2.7.11.25]
MAP3K6 (118627104): mitogen-activated protein kinase kinase kinase 6 isoform X1 [K04425; EC 2.7.11.25]
MAP3K5 (118620900): mitogen-activated protein kinase kinase kinase 5 isoform X1 [K04426; EC 2.7.11.25]
MAP3K7 (118621083): mitogen-activated protein kinase kinase kinase 7 isoform X1 [K04427; EC 2.7.11.25]
MAP3K4 (118621085): mitogen-activated protein kinase kinase kinase 4 isoform X1 [K04428; EC 2.7.11.25]
TAOK3 (118640254): serine/threonine-protein kinase TAO3 isoform X1 [K04429; EC 2.7.11.1]
TAOK1 (118635035): serine/threonine-protein kinase TAO1 isoform X1 [K04429; EC 2.7.11.1]
TAOK2 (118642277): serine/threonine-protein kinase TAO2 isoform X1 [K04429; EC 2.7.11.1]
MAP2K4 (118633861): dual specificity mitogen-activated protein kinase kinase 4 isoform X1 [K04430; EC 2.7.12.2]
MAP2K7 (118615560): dual specificity mitogen-activated protein kinase kinase 7 isoform X1 [K04431; EC 2.7.12.2]
MAP2K3 (118641294): dual specificity mitogen-activated protein kinase kinase 3 isoform X1 [K04432; EC 2.7.12.2]
MAP2K6 (118634140): dual specificity mitogen-activated protein kinase kinase 6 isoform X1 [K04433; EC 2.7.12.2]
MAPK8IP1 (118627949): C-Jun-amino-terminal kinase-interacting protein 1 isoform X1 [K04434]
MAPK8IP2 (118641149): C-Jun-amino-terminal kinase-interacting protein 2 [K04435]
MAPK8IP3 (118641408): C-Jun-amino-terminal kinase-interacting protein 3 isoform X1 [K04436]
FLNB (118633021): filamin-B isoform X1 [K04437]
FLNC (118619908): filamin-C [K04437]
FLNA (118636593): filamin-A isoform X1 [K04437]
CRKL (118639914): crk-like protein [K04438]
CRK (118633933): adapter molecule crk [K04438]
ARRB2 (118634043): beta-arrestin-2 isoform X1 [K04439]
ARRB1 (118627946): beta-arrestin-1 isoform X1 [K04439]
MAPK10 (118642157): mitogen-activated protein kinase 10 isoform X1 [K04440; EC 2.7.11.24]
MAPK9 (118615122): mitogen-activated protein kinase 9 isoform X1 [K04440; EC 2.7.11.24]
MAPK8 (118632456): mitogen-activated protein kinase 8 isoform X1 [K04440; EC 2.7.11.24]
MAPK12 (118641186): mitogen-activated protein kinase 12 [K04441; EC 2.7.11.24]
MAPK11 (118641187): mitogen-activated protein kinase 11 [K04441; EC 2.7.11.24]
MAPK13 (118621004): mitogen-activated protein kinase 13 [K04441; EC 2.7.11.24]
MAPK14 (118621005): mitogen-activated protein kinase 14 isoform X1 [K04441; EC 2.7.11.24]
MAPKAPK5 (118640017): MAP kinase-activated protein kinase 5 isoform X1 [K04442; EC 2.7.11.1]
MAPKAPK2 (118637117): MAP kinase-activated protein kinase 2 [K04443; EC 2.7.11.1]
MAPKAPK3 (118633152): MAP kinase-activated protein kinase 3 [K04444; EC 2.7.11.1]
RPS6KA5 (118639959): ribosomal protein S6 kinase alpha-5 isoform X5 [K04445; EC 2.7.11.1]
RPS6KA4 (118628283): ribosomal protein S6 kinase alpha-4 [K16510; EC 2.7.11.1]
CDC25B (118618281): M-phase inducer phosphatase 2 isoform X1 [K05866; EC 3.1.3.48]
NFATC1 (118618649): nuclear factor of activated T-cells, cytoplasmic 1 isoform X1 [K04446]
NFATC3 (118639385): nuclear factor of activated T-cells, cytoplasmic 3 isoform X1 [K17333]
JUN (118627223): transcription factor AP-1 [K04448]
JUND (118616461): transcription factor jun-D [K04449]
ATF2 (118625175): cyclic AMP-dependent transcription factor ATF-2 isoform X1 [K04450]
TP53 (118634552): cellular tumor antigen p53 isoform X1 [K04451]
DDIT3 (118623918): DNA damage-inducible transcript 3 protein [K04452]
MAX (118629292): protein max isoform X1 [K04453]
MEF2C (118642231): myocyte-specific enhancer factor 2C isoform X1 [K04454]
HSPB1 (118642477): heat shock protein beta-1 [K04455]
AKT3 (118640620): RAC-gamma serine/threonine-protein kinase isoform X1 [K04456; EC 2.7.11.1]
118619617: LOW QUALITY PROTEIN: RAC-alpha serine/threonine-protein kinase-like [K04456; EC 2.7.11.1]
AKT1 (118630299): RAC-alpha serine/threonine-protein kinase [K04456; EC 2.7.11.1]
AKT2 (118638405): RAC-beta serine/threonine-protein kinase isoform X1 [K04456; EC 2.7.11.1]
PPM1A (118620717): protein phosphatase 1A isoform X1 [K04457; EC 3.1.3.16]
PTPRR (118623440): receptor-type tyrosine-protein phosphatase R [K04458; EC 3.1.3.48]
PTPN5 (118628632): tyrosine-protein phosphatase non-receptor type 5 [K18018; EC 3.1.3.48]
PTPN7 (118640657): LOW QUALITY PROTEIN: tyrosine-protein phosphatase non-receptor type 7 [K18019; EC 3.1.3.48]
DUSP1 (118615867): dual specificity protein phosphatase 1 [K21278; EC 3.1.3.16, 3.1.3.48]
DUSP7 (118633605): dual specificity protein phosphatase 7 [K04459; EC 3.1.3.16, 3.1.3.48]
DUSP8 (118643185): dual specificity protein phosphatase 8 [K04459; EC 3.1.3.16, 3.1.3.48]
DUSP4 (118622845): dual specificity protein phosphatase 4 [K04459; EC 3.1.3.16, 3.1.3.48]
DUSP16 (118623190): dual specificity protein phosphatase 16 [K04459; EC 3.1.3.16, 3.1.3.48]
DUSP2 (118630811): dual specificity protein phosphatase 2 [K04459; EC 3.1.3.16, 3.1.3.48]
DUSP5 (118632576): dual specificity protein phosphatase 5 [K04459; EC 3.1.3.16, 3.1.3.48]
DUSP6 (118624180): dual specificity protein phosphatase 6 [K21946; EC 3.1.3.16, 3.1.3.48]
DUSP9 (118636442): dual specificity protein phosphatase 9 [K18498; EC 3.1.3.16, 3.1.3.48]
DUSP10 (118640533): dual specificity protein phosphatase 10 [K20216; EC 3.1.3.16, 3.1.3.48]
DUSP3 (118634976): dual specificity protein phosphatase 3 [K17614; EC 3.1.3.16, 3.1.3.48]
PPP5C (118639443): serine/threonine-protein phosphatase 5 isoform X1 [K04460; EC 3.1.3.16]
PPM1B (118630446): protein phosphatase 1B isoform X1 [K04461; EC 3.1.3.16]
HSPA2 (118617402): heat shock-related 70 kDa protein 2 [K03283]
HSPA8 (118639973): heat shock cognate 71 kDa protein [K03283]
HSPA1B (118621036): heat shock 70 kDa protein 1B [K03283]
118621339: heat shock 70 kDa protein 1-like isoform X1 [K03283]
HSPA1A (118621340): heat shock 70 kDa protein 1A [K03283]
MECOM (118617285): histone-lysine N-methyltransferase MECOM isoform X1 [K04462; EC 2.1.1.367]
MAP2K5 (118632350): dual specificity mitogen-activated protein kinase kinase 5 isoform X1 [K04463; EC 2.7.12.2]
MAPK7 (118641262): mitogen-activated protein kinase 7 [K04464; EC 2.7.11.24]
NR4A1 (118623887): nuclear receptor subfamily 4 group A member 1 [K04465]
MAP3K14 (118634183): mitogen-activated protein kinase kinase kinase 14 [K04466; EC 2.7.11.25]
CHUK (118632312): inhibitor of nuclear factor kappa-B kinase subunit alpha isoform X1 [K04467; EC 2.7.11.10]
IKBKB (118622317): inhibitor of nuclear factor kappa-B kinase subunit beta isoform X1 [K07209; EC 2.7.11.10]
IKBKG (118635619): NF-kappa-B essential modulator isoform X1 [K07210]
NLK (118633768): serine/threonine-protein kinase NLK isoform X1 [K04468; EC 2.7.11.24]
NFKB1 (118624789): nuclear factor NF-kappa-B p105 subunit isoform X1 [K02580]
NFKB2 (118632005): nuclear factor NF-kappa-B p100 subunit isoform X1 [K04469]
RELA (118628367): transcription factor p65 [K04735]
RELB (118639558): transcription factor RelB [K09253]

Compounds on the reference map, across all species
Calcium cation; Diacylglycerol; Lipopolysaccharide; 3',5'-Cyclic AMP; D-myo-Inositol 1,4,5-trisphosphate

Related pathways
Phosphatidylinositol signaling system; Cell cycle; p53 signaling pathway; Apoptosis; Wnt signaling pathway; TNF signaling pathway
